Organism: Staphylococcus massiliensis S46. Proteins placed by automatic annotation (unreviewed entries).

Sub-pathway: heme O from protoheme
Step 1 of 1: heme o synthase (EC 2.5.1.141). Genes: ctaB (C273_09719, K9AJA6)
  heme b + (2E,6E)-farnesyl diphosphate + H2O = Fe(II)-heme o + diphosphate [RHEA:28070]

Pathway: heme O biosynthesis (porphyrin-containing compound metabolism) in Staphylococcus massiliensis S46.
